UMP biosynthesis via de novo pathway in Litomosoides sigmodontis

Class: Pyrimidine metabolism. Proteins placed by automatic annotation (unreviewed entries).

Other members. Genes: NLS_LOCUS8489 (A0A3P6VCJ9)
